Vitamin B6 metabolism - Bradyrhizobium dasycarpae
KEGG pathway bdy00750
Organism: Bradyrhizobium dasycarpae (Prokaryotes > Bacteria > Alphaproteobacteria > Bradyrhizobium)
The steps and any description are KEGG's general ones. This genome's genes are matched to them by orthology.
Only part of this genome's gene assignments is listed here.
Class: Metabolism > Metabolism of cofactors and vitamins

Reactions:
* Pyridoxine phosphate => Pyridoxal phosphate. Pyridoxine phosphate + Oxygen <=> Hydrogen peroxide + Pyridoxal phosphate (R00278, EC 1.4.3.5). Catalysed by pyridoxamine 5'-phosphate oxidase: pdxH (ACETMP_14525).
* Pyridoxine <=> Pyridoxal. Pyridoxine + Oxygen <=> Pyridoxal + Hydrogen peroxide (R01711, EC 1.4.3.5). Catalysed by pyridoxamine 5'-phosphate oxidase: pdxH.
* Pyridoxamine phosphate => Pyridoxal phosphate. Pyridoxamine phosphate + H2O + Oxygen <=> Pyridoxal phosphate + Ammonia + Hydrogen peroxide (R00277, EC 1.4.3.5). Catalysed by pyridoxamine 5'-phosphate oxidase: pdxH.
* Pyridoxamine <=> Pyridoxal. Pyridoxamine + H2O + Oxygen <=> Pyridoxal + Ammonia + Hydrogen peroxide (R01710, EC 1.4.3.5). Catalysed by pyridoxamine 5'-phosphate oxidase: pdxH.
